Cellular respiration > oxidative phosphorylation > cytochrome c reductase complex > component QCR10
Sorghum bicolor, MapMan bin assignment (PLAZA 5.0)

Identifier: 2.4.3.9
Parent bin: Cellular respiration > oxidative phosphorylation > cytochrome c reductase complex

Genes assigned to this bin (1):
- Sobic.002G418400
